Organism: Lates calcarifer. Proteins placed by automatic annotation (unreviewed entries).

Sub-pathway: D-fructose 6-phosphate from N-acetylneuraminate
Step 4 of 5: N-acetylglucosamine-6-phosphate deacetylase (EC 3.5.1.25). Genes: AMDHD2 (A0A4W6DEY5)
  N-acetyl-D-glucosamine 6-phosphate + H2O = D-glucosamine 6-phosphate + acetate [RHEA:22936]

Not placed at a step:
Member: N-acylglucosamine 2-epimerase (EC 5.1.3.8). Genes: RENBP (A0A4W6CXX6)
  an N-acyl-D-glucosamine = an N-acyl-D-mannosamine [RHEA:19033]

Pathway: N-acetylneuraminate degradation (amino-sugar metabolism) in Lates calcarifer.
